# Protein biosynthesis > translation elongation > eEF1 aminoacyl-tRNA binding factor activity

Organism: Arabidopsis thaliana
Source: MapMan bin assignment (PLAZA 5.0)

Protein biosynthesis > translation elongation > eEF1 aminoacyl-tRNA binding factor activity > aminoacyl-tRNA binding factor (eEF1A) (4):
- AT1G07920 (GTP binding Elongation factor Tu family protein)
- AT1G07940 (GTP binding Elongation factor Tu family protein)
- AT1G07930 (GTP binding Elongation factor Tu family protein)
- AT5G60390 (GTP binding Elongation factor Tu family protein)

Protein biosynthesis > translation elongation > eEF1 aminoacyl-tRNA binding factor activity > eEF1B eEF1A-GDP-recycling complex (6):
- AT1G09640 (Translation elongation factor EF1B, gamma chain)
- AT1G57720 (Translation elongation factor EF1B, gamma chain)
- AT2G18110 (Translation elongation factor EF1B/ribosomal protein S6 family protein)
- AT5G12110 (elongation factor 1-beta 1)
- AT5G19510 (Translation elongation factor EF1B/ribosomal protein S6 family protein)
- eEF-1Bb1 (translation elongation factor EF1B/ribosomal protein S6 family protein)

Identifier: 17.5.1
Parent bin: Protein biosynthesis > translation elongation
Child terms with annotated genes: Protein biosynthesis > translation elongation > eEF1 aminoacyl-tRNA binding factor activity > aminoacyl-tRNA binding factor (eEF1A) (4); Protein biosynthesis > translation elongation > eEF1 aminoacyl-tRNA binding factor activity > eEF1B eEF1A-GDP-recycling complex (6)
